Purine metabolism - Shewanella litorisediminis
KEGG pathway slit00230
Organism: Shewanella litorisediminis (Prokaryotes > Bacteria > other Gammaproteobacteria > Shewanella)
Derived from the reference map by orthology, which does not show that the pathway is active here.
Class: Metabolism > Nucleotide metabolism

De novo purine biosynthesis, PRPP + glutamine => IMP (module M00048, complete in this genome)
1. 5-Phospho-alpha-D-ribose 1-diphosphate + L-Glutamine => 5-Phosphoribosylamine. 5-Phosphoribosylamine + Diphosphate + L-Glutamate <=> L-Glutamine + 5-Phospho-alpha-D-ribose 1-diphosphate + H2O (R01072, EC 2.4.2.14). Catalysed by amidophosphoribosyltransferase: purF (JQC75_11000).
2. 5-Phosphoribosylamine => 5'-Phosphoribosylglycinamide. ATP + 5-Phosphoribosylamine + Glycine <=> ADP + Orthophosphate + 5'-Phosphoribosylglycinamide (R04144, EC 6.3.4.13). Catalysed by phosphoribosylamine---glycine ligase: purD (JQC75_01900).
3. 5'-Phosphoribosylglycinamide => 5'-Phosphoribosyl-N-formylglycinamide. 10-Formyltetrahydrofolate + 5'-Phosphoribosylglycinamide <=> Tetrahydrofolate + 5'-Phosphoribosyl-N-formylglycinamide (R04325, EC 2.1.2.2). Catalysed by phosphoribosylglycinamide formyltransferase 1: purN (JQC75_10765). Alternatively: Formate + ATP + 5'-Phosphoribosylglycinamide <=> ADP + Orthophosphate + 5'-Phosphoribosyl-N-formylglycinamide (R06974, EC 6.3.1.21). Catalysed by phosphoribosylglycinamide formyltransferase 2: purT (JQC75_14515).
4. 5'-Phosphoribosyl-N-formylglycinamide => 2-(Formamido)-N1-(5'-phosphoribosyl)acetamidine. ATP + 5'-Phosphoribosyl-N-formylglycinamide + L-Glutamine + H2O <=> ADP + Orthophosphate + 2-(Formamido)-N1-(5'-phosphoribosyl)acetamidine + L-Glutamate (R04463, EC 6.3.5.3). Catalysed by phosphoribosylformylglycinamidine synthase: purL (JQC75_12135).
5. 2-(Formamido)-N1-(5'-phosphoribosyl)acetamidine => Aminoimidazole ribotide. ATP + 2-(Formamido)-N1-(5'-phosphoribosyl)acetamidine <=> ADP + Orthophosphate + Aminoimidazole ribotide (R04208, EC 6.3.3.1). Catalysed by phosphoribosylformylglycinamidine cyclo-ligase: purM (JQC75_10760).
6. Aminoimidazole ribotide => 5-Carboxyamino-1-(5-phospho-D-ribosyl)imidazole. ATP + Aminoimidazole ribotide + HCO3- <=> ADP + Orthophosphate + 5-Carboxyamino-1-(5-phospho-D-ribosyl)imidazole (R07404, EC 6.3.4.18). Catalysed by 5-(carboxyamino)imidazole ribonucleotide synthase: purK (JQC75_05160).
7. 5-Carboxyamino-1-(5-phospho-D-ribosyl)imidazole <=> 1-(5-Phospho-D-ribosyl)-5-amino-4-imidazolecarboxylate (R07405, EC 5.4.99.18). Catalysed by 5-(carboxyamino)imidazole ribonucleotide mutase: purE (JQC75_05165).
8. 1-(5-Phospho-D-ribosyl)-5-amino-4-imidazolecarboxylate <=> 1-(5'-Phosphoribosyl)-5-amino-4-(N-succinocarboxamide)-imidazole. ATP + 1-(5-Phospho-D-ribosyl)-5-amino-4-imidazolecarboxylate + L-Aspartate <=> ADP + Orthophosphate + 1-(5'-Phosphoribosyl)-5-amino-4-(N-succinocarboxamide)-imidazole (R04591, EC 6.3.2.6). Catalysed by phosphoribosylaminoimidazole-succinocarboxamide synthase: JQC75_02355.
9. 1-(5'-Phosphoribosyl)-5-amino-4-(N-succinocarboxamide)-imidazole <=> 1-(5'-Phosphoribosyl)-5-amino-4-imidazolecarboxamide. 1-(5'-Phosphoribosyl)-5-amino-4-(N-succinocarboxamide)-imidazole <=> Fumarate + 1-(5'-Phosphoribosyl)-5-amino-4-imidazolecarboxamide (R04559, EC 4.3.2.2). Catalysed by adenylosuccinate lyase: purB (JQC75_10550).
10. 1-(5'-Phosphoribosyl)-5-amino-4-imidazolecarboxamide => 1-(5'-Phosphoribosyl)-5-formamido-4-imidazolecarboxamide. 10-Formyltetrahydrofolate + 1-(5'-Phosphoribosyl)-5-amino-4-imidazolecarboxamide <=> Tetrahydrofolate + 1-(5'-Phosphoribosyl)-5-formamido-4-imidazolecarboxamide (R04560, EC 2.1.2.3). Catalysed by phosphoribosylaminoimidazolecarboxamide formyltransferase / IMP cyclohydrolase: purH (JQC75_01905).
11. 1-(5'-Phosphoribosyl)-5-formamido-4-imidazolecarboxamide <=> IMP. IMP + H2O <=> 1-(5'-Phosphoribosyl)-5-formamido-4-imidazolecarboxamide (R01127, EC 3.5.4.10). Catalysed by phosphoribosylaminoimidazolecarboxamide formyltransferase / IMP cyclohydrolase: purH.

Guanine ribonucleotide biosynthesis, IMP => GDP,GTP (module M00050, complete in this genome)
1. IMP => Xanthosine 5'-phosphate. IMP + NAD+ + H2O <=> Xanthosine 5'-phosphate + NADH + H+ (R01130, EC 1.1.1.205). Catalysed by IMP dehydrogenase: guaB (JQC75_12170).
2. Xanthosine 5'-phosphate => GMP. ATP + Xanthosine 5'-phosphate + Ammonia <=> AMP + Diphosphate + GMP (R01230, EC 6.3.5.2). Catalysed by GMP synthase (glutamine-hydrolysing): guaA (JQC75_12165). Alternatively: ATP + Xanthosine 5'-phosphate + L-Glutamine + H2O <=> AMP + Diphosphate + GMP + L-Glutamate (R01231, EC 6.3.5.2). Catalysed by GMP synthase (glutamine-hydrolysing): guaA.
3. GMP <=> GDP. ATP + GMP <=> ADP + GDP (R00332, EC 2.7.4.8). Catalysed by guanylate kinase: gmk (JQC75_01330).
4. GDP <=> GTP. ATP + GDP <=> ADP + GTP (R00330, EC 2.7.4.6). Catalysed by nucleoside-diphosphate kinase: ndk (JQC75_06420).

Adenine ribonucleotide biosynthesis, IMP => ADP,ATP (module M00049, complete in this genome)
1. IMP => N6-(1,2-Dicarboxyethyl)-AMP. GTP + IMP + L-Aspartate <=> GDP + Orthophosphate + N6-(1,2-Dicarboxyethyl)-AMP (R01135, EC 6.3.4.4). Catalysed by adenylosuccinate synthase: JQC75_15780.
2. N6-(1,2-Dicarboxyethyl)-AMP => AMP. N6-(1,2-Dicarboxyethyl)-AMP <=> Fumarate + AMP (R01083, EC 4.3.2.2). Catalysed by adenylosuccinate lyase: purB.
3. AMP <=> ADP. ATP + AMP <=> 2 ADP (R00127, EC 2.7.4.3). Catalysed by adenylate kinase: adk (JQC75_06485).
4. ADP <=> ATP. ATP + NDP <=> ADP + Nucleoside triphosphate (R00331, EC 2.7.4.6). Catalysed by nucleoside-diphosphate kinase: ndk.

Deoxyribonucleotide biosynthesis, ADP/GDP/CDP/UDP => dATP/dGTP/dCTP/dUTP (module M00053, complete in this genome)
1. ADP => dADP. dADP + Thioredoxin disulfide + H2O <=> Thioredoxin + ADP (R02017, EC 1.17.4.1). Catalysed by ribonucleoside-diphosphate reductase alpha chain: nrdA (JQC75_08615); ribonucleoside-diphosphate reductase beta chain: nrdB (JQC75_08610).
2. dADP <=> dATP. ATP + dADP <=> ADP + dATP (R01137, EC 2.7.4.6). Catalysed by nucleoside-diphosphate kinase: ndk.
3. New starting compound: GDP => dGDP. dGDP + Thioredoxin disulfide + H2O <=> GDP + Thioredoxin (R02019, EC 1.17.4.1). Catalysed by ribonucleoside-diphosphate reductase alpha chain: nrdA; ribonucleoside-diphosphate reductase beta chain: nrdB.
4. dGDP <=> dGTP. ATP + dGDP <=> ADP + dGTP (R01857, EC 2.7.4.6). Catalysed by nucleoside-diphosphate kinase: ndk.
5. New starting compound: CDP => dCDP. dCDP + Thioredoxin disulfide + H2O <=> Thioredoxin + CDP (R02024, EC 1.17.4.1). Catalysed by ribonucleoside-diphosphate reductase alpha chain: nrdA; ribonucleoside-diphosphate reductase beta chain: nrdB.
6. dCDP => dCTP. ATP + dCDP <=> ADP + dCTP (R02326, EC 2.7.4.6). Catalysed by nucleoside-diphosphate kinase: ndk.
7. New starting compound: UDP => dUDP. dUDP + Thioredoxin disulfide + H2O <=> Thioredoxin + UDP (R02018, EC 1.17.4.1). Catalysed by ribonucleoside-diphosphate reductase alpha chain: nrdA; ribonucleoside-diphosphate reductase beta chain: nrdB.
8. dUDP => dUTP. ATP + dUDP <=> ADP + dUTP (R02331, EC 2.7.4.6). Catalysed by nucleoside-diphosphate kinase: ndk.

Adenine ribonucleotide degradation, AMP => Urate (module M00958, partly present)
1. AMP => IMP. Reaction R00181. No gene is listed for this step.
2. IMP => Inosine. IMP + H2O <=> Inosine + Orthophosphate (R01126, EC 3.1.3.5, 3.1.3.-). Catalysed by 5'-nucleotidase: JQC75_12225; 5'-nucleotidase: JQC75_10770; 5'/3'-nucleotidase: surE (JQC75_05015); 5'-nucleotidase / UDP-sugar diphosphatase: JQC75_10335; GMP/IMP 5'-nucleotidase: yrfG (JQC75_00815).
3. From the substrate of step 1: AMP => Adenosine. AMP + H2O <=> Adenosine + Orthophosphate (R00183, EC 3.1.3.5). Catalysed by 5'-nucleotidase: JQC75_12225; 5'-nucleotidase: JQC75_10770; 5'/3'-nucleotidase: surE; 5'-nucleotidase / UDP-sugar diphosphatase: JQC75_10335.
4. Adenosine => Inosine. Adenosine + H2O <=> Inosine + Ammonia (R01560, EC 3.5.4.4). Catalysed by adenosine deaminase: add (JQC75_00405); purine-nucleoside/S-methyl-5'-thioadenosine phosphorylase / adenosine deaminase: pgeF (JQC75_13555).
5. Inosine <=> Hypoxanthine. Inosine + Orthophosphate <=> Hypoxanthine + alpha-D-Ribose 1-phosphate (R01863, EC 2.4.2.1). Catalysed by purine-nucleoside phosphorylase: deoD (JQC75_04670); purine-nucleoside/S-methyl-5'-thioadenosine phosphorylase / adenosine deaminase: pgeF; purine/pyrimidine-nucleoside phosphorylase: JQC75_17610.
6. Hypoxanthine => Xanthine. Reaction R01768 or R01769. No gene is listed for this step.
7. Xanthine => Urate. Reaction R02103 or R02107. No gene is listed for this step.

Guanine ribonucleotide degradation, GMP => Urate (module M00959, partly present)
1. GMP => Guanosine. GMP + H2O <=> Guanosine + Orthophosphate (R01227, EC 3.1.3.5, 3.1.3.-). Catalysed by 5'-nucleotidase: JQC75_12225; 5'-nucleotidase: JQC75_10770; 5'/3'-nucleotidase: surE; 5'-nucleotidase / UDP-sugar diphosphatase: JQC75_10335; GMP/IMP 5'-nucleotidase: yrfG.
2. Guanosine <=> Guanine. Guanosine + Orthophosphate <=> Guanine + alpha-D-Ribose 1-phosphate (R02147, EC 2.4.2.1). Catalysed by purine-nucleoside phosphorylase: deoD; purine-nucleoside/S-methyl-5'-thioadenosine phosphorylase / adenosine deaminase: pgeF; purine/pyrimidine-nucleoside phosphorylase: JQC75_17610.
3. Guanine => Xanthine. Reaction R01676. No gene is listed for this step.
4. Xanthine => Urate. Reaction R02103 or R02107. No gene is listed for this step.

Further reactions
D-Ribose 5-phosphate => 5-Phospho-alpha-D-ribose 1-diphosphate. ATP + D-Ribose 5-phosphate <=> AMP + 5-Phospho-alpha-D-ribose 1-diphosphate (R01049, EC 2.7.6.1). Catalysed by ribose-phosphate pyrophosphokinase: JQC75_13330.
1-(5'-Phosphoribosyl)-5-amino-4-imidazolecarboxamide <=> 5-Amino-4-imidazolecarboxyamide. 1-(5'-Phosphoribosyl)-5-amino-4-imidazolecarboxamide + Diphosphate <=> 5-Amino-4-imidazolecarboxyamide + 5-Phospho-alpha-D-ribose 1-diphosphate (R04378, EC 2.4.2.7). Catalysed by adenine phosphoribosyltransferase: apt (JQC75_06455).
AMP => Adenine. AMP + H2O <=> Adenine + D-Ribose 5-phosphate (R00182, EC 3.2.2.4). Catalysed by pyrimidine/purine-5'-nucleotide nucleosidase: JQC75_12555.
Hypoxanthine => IMP. IMP + Diphosphate <=> Hypoxanthine + 5-Phospho-alpha-D-ribose 1-diphosphate (R01132, EC 2.4.2.8). Catalysed by hypoxanthine phosphoribosyltransferase: hpt (JQC75_03630).
Adenine <=> Deoxyadenosine. Deoxyadenosine + Orthophosphate <=> Adenine + 2-Deoxy-D-ribose 1-phosphate (R02557, EC 2.4.2.1). Catalysed by purine-nucleoside phosphorylase: deoD.
dAMP <=> dADP. ATP + dAMP <=> ADP + dADP (R01547, EC 2.7.4.3). Catalysed by adenylate kinase: adk.
dAMP <=> Deoxyadenosine. dAMP + H2O <=> Deoxyadenosine + Orthophosphate (R02088, EC 3.1.3.5, 3.1.3.89). Catalysed by 5'-nucleotidase: JQC75_12225; 5'-nucleotidase: JQC75_10770; 5'/3'-nucleotidase: surE; 5'-deoxynucleotidase: yfbR (JQC75_08465); 5'-nucleotidase / UDP-sugar diphosphatase: JQC75_10335.
Deoxyadenosine => Deoxyinosine. Deoxyadenosine + H2O <=> Deoxyinosine + Ammonia (R02556, EC 3.5.4.4). Catalysed by adenosine deaminase: add.
Deoxyinosine <=> Hypoxanthine. Deoxyinosine + Orthophosphate <=> Hypoxanthine + 2-Deoxy-D-ribose 1-phosphate (R02748, EC 2.4.2.1). Catalysed by purine-nucleoside phosphorylase: deoD.
AMP <=> Adenine. AMP + Diphosphate <=> Adenine + 5-Phospho-alpha-D-ribose 1-diphosphate (R00190, EC 2.4.2.7). Catalysed by adenine phosphoribosyltransferase: apt.
Inosine <=> IMP. ATP + Inosine <=> ADP + IMP (R01131, EC 2.7.1.73). Catalysed by inosine kinase: JQC75_06495.
Adenosine <=> Adenine. Adenosine + Orthophosphate <=> Adenine + alpha-D-Ribose 1-phosphate (R01561, EC 2.4.2.1). Catalysed by purine-nucleoside phosphorylase: deoD; purine-nucleoside/S-methyl-5'-thioadenosine phosphorylase / adenosine deaminase: pgeF; purine/pyrimidine-nucleoside phosphorylase: JQC75_17610.
Xanthine => Xanthosine 5'-phosphate. Xanthosine 5'-phosphate + Diphosphate <=> Xanthine + 5-Phospho-alpha-D-ribose 1-diphosphate (R02142, EC 2.4.2.8). Catalysed by hypoxanthine phosphoribosyltransferase: hpt.
Xanthosine 5'-phosphate => Xanthosine. Xanthosine 5'-phosphate + H2O <=> Xanthosine + Orthophosphate (R02719, EC 3.1.3.5). Catalysed by 5'-nucleotidase: JQC75_12225; 5'-nucleotidase: JQC75_10770; 5'/3'-nucleotidase: surE; 5'-nucleotidase / UDP-sugar diphosphatase: JQC75_10335.
Xanthosine <=> Xanthine. Xanthosine + Orthophosphate <=> Xanthine + alpha-D-Ribose 1-phosphate (R02297, EC 2.4.2.1). Catalysed by purine-nucleoside phosphorylase: deoD; purine/pyrimidine-nucleoside phosphorylase: JQC75_17610.
P1,P4-Bis(5'-adenosyl)tetraphosphate => ADP. P1,P4-Bis(5'-adenosyl)tetraphosphate + H2O <=> 2 ADP (R00125, EC 3.6.1.41). Catalysed by bis(5'-nucleosyl)-tetraphosphatase (symmetrical): JQC75_14585.
ATP => AMP. ATP + H2O <=> AMP + Diphosphate (R00087, EC 3.6.1.9). Catalysed by nucleoside triphosphate diphosphatase: mazG (JQC75_04980).
ATP => 3',5'-Cyclic AMP. ATP <=> 3',5'-Cyclic AMP + Diphosphate (R00089, EC 4.6.1.1). Catalysed by adenylate cyclase: JQC75_04075; adenylate cyclase, class 1: JQC75_16700.
3',5'-Cyclic AMP => AMP. 3',5'-Cyclic AMP + H2O <=> AMP (R00191, EC 3.1.4.53). Catalysed by 3',5'-cyclic-AMP phosphodiesterase: cpdA (JQC75_15660).
ATP => dATP. ATP + Formate <=> dATP + CO2 + H2O (R11634, EC 1.1.98.6). Catalysed by ribonucleoside-triphosphate reductase (formate): nrdD (JQC75_06290).
GMP <=> Guanosine. ATP + Guanosine <=> ADP + GMP (R01228, EC 2.7.1.73). Catalysed by inosine kinase: JQC75_06495.
Guanine => GMP. GMP + Diphosphate <=> Guanine + 5-Phospho-alpha-D-ribose 1-diphosphate (R01229, EC 2.4.2.8). Catalysed by hypoxanthine phosphoribosyltransferase: hpt.
dGTP => dGMP. dGTP + H2O <=> dGMP + Diphosphate (R01855, EC 3.6.1.-). Catalysed by XTP/dITP diphosphohydrolase: rdgB (JQC75_12875).
dGMP <=> Deoxyguanosine. dGMP + H2O <=> Deoxyguanosine + Orthophosphate (R01968, EC 3.1.3.5, 3.1.3.89). Catalysed by 5'-nucleotidase: JQC75_12225; 5'-nucleotidase: JQC75_10770; 5'/3'-nucleotidase: surE; 5'-deoxynucleotidase: yfbR; 5'-nucleotidase / UDP-sugar diphosphatase: JQC75_10335.
dGMP <=> dGDP. ATP + dGMP <=> ADP + dGDP (R02090, EC 2.7.4.8). Catalysed by guanylate kinase: gmk.
N6-Succino-2-amino-2'-deoxyadenylate => dZMP. N6-Succino-2-amino-2'-deoxyadenylate <=> dZMP + Fumarate (R12851, EC 4.3.2.2). Catalysed by adenylosuccinate lyase: purB.
dZMP => dZDP. dZMP + ATP <=> dZDP + ADP (R12852, EC 2.7.4.8). Catalysed by guanylate kinase: gmk.
dZDP => dZTP. dZDP + ATP <=> dZTP + ADP (R12853, EC 2.7.4.6). Catalysed by nucleoside-diphosphate kinase: ndk.
Deoxyguanosine <=> Guanine. Deoxyguanosine + Orthophosphate <=> Guanine + 2-Deoxy-D-ribose 1-phosphate (R01969, EC 2.4.2.1). Catalysed by purine-nucleoside phosphorylase: deoD.
dGTP => Deoxyguanosine. dGTP + H2O <=> Deoxyguanosine + Triphosphate (R01856, EC 3.1.5.1). Catalysed by dGTPase: JQC75_08460.
GTP => GMP. GTP + H2O <=> GMP + Diphosphate (R00426, EC 3.6.1.9). Catalysed by nucleoside triphosphate diphosphatase: mazG.
GTP => Guanosine 3'-diphosphate 5'-triphosphate. ATP + GTP <=> AMP + Guanosine 3'-diphosphate 5'-triphosphate (R00429, EC 2.7.6.5). Catalysed by GTP pyrophosphokinase: relA (JQC75_04975); GTP diphosphokinase / guanosine-3',5'-bis(diphosphate) 3'-diphosphatase: spoT (JQC75_01320).
Guanosine 3'-diphosphate 5'-triphosphate <=> Guanosine 3',5'-bis(diphosphate). Guanosine 3'-diphosphate 5'-triphosphate + H2O <=> Guanosine 3',5'-bis(diphosphate) + Orthophosphate (R03409, EC 3.6.1.11, 3.6.1.40). Catalysed by exopolyphosphatase / guanosine-5'-triphosphate,3'-diphosphate pyrophosphatase: JQC75_10290, JQC75_16450.
Guanosine 3',5'-bis(diphosphate) <=> GDP. Guanosine 3',5'-bis(diphosphate) + H2O <=> GDP + Diphosphate (R00336, EC 3.1.7.2). Catalysed by GTP diphosphokinase / guanosine-3',5'-bis(diphosphate) 3'-diphosphatase: spoT.
GTP => 3',5'-Cyclic GMP. GTP <=> 3',5'-Cyclic GMP + Diphosphate (R00434, EC 4.6.1.1). Catalysed by adenylate cyclase: JQC75_04075; adenylate cyclase, class 1: JQC75_16700.
GTP => dGTP. GTP + Formate <=> dGTP + CO2 + H2O (R11633, EC 1.1.98.6). Catalysed by ribonucleoside-triphosphate reductase (formate): nrdD.
ITP => IDP. ITP + H2O <=> IDP + Orthophosphate (R00719, EC 3.6.1.73). Catalysed by inosine/xanthosine triphosphatase: yjjX (JQC75_14365).
IDP <=> ITP. ATP + IDP <=> ADP + ITP (R00722, EC 2.7.4.6). Catalysed by nucleoside-diphosphate kinase: ndk.
ITP => IMP. ITP + H2O <=> IMP + Diphosphate (R00720, EC 3.6.1.66). Catalysed by XTP/dITP diphosphohydrolase: rdgB; nucleoside triphosphate diphosphatase: mazG.
ADP-ribose => D-Ribose 5-phosphate. ADP-ribose + H2O <=> AMP + D-Ribose 5-phosphate (R01054, EC 3.6.1.13, 3.6.1.-). Catalysed by ADP-ribose diphosphatase: nudF (JQC75_15670); ADP compounds hydrolase: nudE (JQC75_00820).
alpha-D-Ribose 1-phosphate <=> D-Ribose 5-phosphate (R01057, EC 5.4.2.2, 5.4.2.7). Catalysed by phosphoglucomutase: JQC75_08515; phosphopentomutase: JQC75_04665.
XTP => Xanthosine 5'-phosphate. XTP + H2O <=> Xanthosine 5'-phosphate + Diphosphate (R02720, EC 3.6.1.66). Catalysed by XTP/dITP diphosphohydrolase: rdgB.
dIDP <=> dITP. ATP + dIDP <=> ADP + dITP (R03530, EC 2.7.4.6). Catalysed by nucleoside-diphosphate kinase: ndk.
dITP => 2'-Deoxyinosine 5'-phosphate. dITP + H2O <=> 2'-Deoxyinosine 5'-phosphate + Diphosphate (R03531, EC 3.6.1.66). Catalysed by XTP/dITP diphosphohydrolase: rdgB.
2',3'-Cyclic AMP => 3'-AMP. 2',3'-Cyclic AMP + H2O <=> 3'-AMP (R03537, EC 3.1.4.16). Catalysed by 2',3'-cyclic-nucleotide 2'-phosphodiesterase / 3'-nucleotidase: JQC75_07720.
3'-AMP => Adenosine. 3'-AMP + H2O <=> Adenosine + Orthophosphate (R01562, EC 3.1.3.6). Catalysed by 2',3'-cyclic-nucleotide 2'-phosphodiesterase / 3'-nucleotidase: JQC75_07720; 5'/3'-nucleotidase: surE.
2',3'-Cyclic GMP => Guanosine 3'-phosphate. 2',3'-Cyclic GMP + H2O <=> Guanosine 3'-phosphate (R05135, EC 3.1.4.16). Catalysed by 2',3'-cyclic-nucleotide 2'-phosphodiesterase / 3'-nucleotidase: JQC75_07720.
Guanosine 3'-phosphate => Guanosine. Guanosine 3'-phosphate + H2O <=> Guanosine + Orthophosphate (R02148, EC 3.1.3.6). Catalysed by 2',3'-cyclic-nucleotide 2'-phosphodiesterase / 3'-nucleotidase: JQC75_07720; 5'/3'-nucleotidase: surE.
Sulfate => Adenylyl sulfate. ATP + Sulfate <=> Diphosphate + Adenylyl sulfate (R00529, EC 2.7.7.4). Catalysed by sulfate adenylyltransferase subunit 1: cysN (JQC75_14905); sulfate adenylyltransferase subunit 2: cysD (JQC75_14910).
Adenylyl sulfate => 3'-Phosphoadenylyl sulfate. ATP + Adenylyl sulfate <=> ADP + 3'-Phosphoadenylyl sulfate (R00509, EC 2.7.1.25). Catalysed by adenylylsulfate kinase: cysC (JQC75_14895).

Modules complete in this genome
De novo purine biosynthesis, PRPP + glutamine => IMP (M00048)
Adenine ribonucleotide biosynthesis, IMP => ADP,ATP (M00049)
Guanine ribonucleotide biosynthesis, IMP => GDP,GTP (M00050)
Deoxyribonucleotide biosynthesis, ADP/GDP/CDP/UDP => dATP/dGTP/dCTP/dUTP (M00053)
PRPP biosynthesis, ribose-5P => PRPP (M00005)
